Vitamins and Cofactor Biosynthesis in Sciscionella marina DSM 45152
Subsystem of EMBL GEMs Sciscionella marina DSM 45152, a genome-scale metabolic model of Sciscionella marina DSM 45152. It holds 6 reactions and 5 genes.
The model file names no subsystems; reactions are grouped by the subsystem or pathway that their identifiers have in BiGG, VMH, KEGG or MetaCyc, so a group may be only a fragment of its pathway.

reaction | equation | compartment | EC | gene rule | PMID
ACPS: Acyl Carrier Protein Synthase | Coenzyme A + H2O => 2 H+ + Pantetheine 4'-phosphate + Adenosine 3',5'-bisphosphate | cytosol | 3.6.1.- | WP_020497219.1 | -
HMPK2: Hydroxymethylpyrimidine kinase (CTP) | 4-Amino-5-hydroxymethyl-2-methylpyrimidine + CTP => 4-Amino-2-methyl-5-phosphomethylpyrimidine + CDP + H+ | cytosol | - | WP_020502175.1 | -
HMPK3: Hydroxymethylpyrimidine kinase (UTP) | 4-Amino-5-hydroxymethyl-2-methylpyrimidine + UTP => 4-Amino-2-methyl-5-phosphomethylpyrimidine + H+ + UDP | cytosol | - | WP_020502175.1 | -
HMPK4: Hydroxymethylpyrimidine kinase (GTP) | 4-Amino-5-hydroxymethyl-2-methylpyrimidine + GTP => 4-Amino-2-methyl-5-phosphomethylpyrimidine + GDP + H+ | cytosol | - | WP_020502175.1 | -
MECDPDH4: 2C-methyl-D-erythritol 2,4 cyclodiphosphate dehydratase | 2-C-methyl-D-erythritol 2,4-cyclodiphosphate + H+ + Ferredoxin (reduced form 4:2) => 1-hydroxy-2-methyl-2-(E)-butenyl 4-diphosphate + H2O + Ferredoxin (oxidized form 4:2) | cytosol | - | WP_086010808.1 | -
PPNCL: Phosphopantothenate-cysteine ligase | D-4'-Phosphopantothenate + CTP + L-Cysteine => N-((R)-4-Phosphopantothenoyl)-L-cysteine + CDP + H+ + Phosphate | cytosol | 6.3.2.5 | WP_020495028.1 or WP_020501946.1 | -

Genes: WP_020497219.1, WP_020502175.1, WP_086010808.1, WP_020495028.1, WP_020501946.1